A KEGG organism pathway
Organism: Mirounga leonina (Southern elephant seal) (Eukaryotes > Animals > Mammals > Carnivora)
Projected from a reference pathway through KEGG orthologs, so not all of it need apply to this organism.

## Reaction sequence 1
(1) (6Z,9Z,12Z,15Z,18Z,21Z)-Tetracosahexaenoyl-CoA => (2E,6Z,9Z,12Z,15Z,18Z,21Z)-Tetracosaheptaenoyl-CoA. (6Z,9Z,12Z,15Z,18Z,21Z)-Tetracosahexaenoyl-CoA + Oxygen <=> (2E,6Z,9Z,12Z,15Z,18Z,21Z)-Tetracosaheptaenoyl-CoA + Hydrogen peroxide (R07934, EC 1.3.3.6). Catalysed by acyl-CoA oxidase: ACOX3 (118010755), ACOX1 (118024250).
(2) (2E,6Z,9Z,12Z,15Z,18Z,21Z)-Tetracosaheptaenoyl-CoA => (3R,6Z,9Z,12Z,15Z,18Z,21Z)-3-Hydroxytetracosahexaenoyl-CoA. (3R,6Z,9Z,12Z,15Z,18Z,21Z)-3-Hydroxytetracosahexaenoyl-CoA <=> (2E,6Z,9Z,12Z,15Z,18Z,21Z)-Tetracosaheptaenoyl-CoA + H2O (R07935, EC 4.2.1.119). Catalysed by (3R)-3-hydroxyacyl-CoA dehydrogenase / 3a,7a,12a-trihydroxy-5b-cholest-24-enoyl-CoA hydratase / enoyl-CoA hydratase 2: HSD17B4 (118016560).
(3) (3R,6Z,9Z,12Z,15Z,18Z,21Z)-3-Hydroxytetracosahexaenoyl-CoA => (6Z,9Z,12Z,15Z,18Z,21Z)-3-Oxotetracosahexaenoyl-CoA. (3R,6Z,9Z,12Z,15Z,18Z,21Z)-3-Hydroxytetracosahexaenoyl-CoA + NAD+ <=> (6Z,9Z,12Z,15Z,18Z,21Z)-3-Oxotetracosahexaenoyl-CoA + NADH + H+ (R07936, EC 1.1.1.-). Catalysed by (3R)-3-hydroxyacyl-CoA dehydrogenase / 3a,7a,12a-trihydroxy-5b-cholest-24-enoyl-CoA hydratase / enoyl-CoA hydratase 2: HSD17B4.
(4) (6Z,9Z,12Z,15Z,18Z,21Z)-3-Oxotetracosahexaenoyl-CoA => (4Z,7Z,10Z,13Z,16Z,19Z)-Docosahexaenoyl-CoA. (4Z,7Z,10Z,13Z,16Z,19Z)-Docosahexaenoyl-CoA + Acetyl-CoA <=> CoA + (6Z,9Z,12Z,15Z,18Z,21Z)-3-Oxotetracosahexaenoyl-CoA (R07937, EC 2.3.1.16, 2.3.1.176). Catalysed by acetyl-CoA acyltransferase 1: ACAA1 (118001909); sterol carrier protein 2: SCP2 (118019400).
(5) New starting compound: (6Z,9Z,12Z,15Z,18Z)-Tetracosapentaenoyl-CoA => (2E,6Z,9Z,12Z,15Z,18Z)-Tetracosahexaenoyl-CoA. (6Z,9Z,12Z,15Z,18Z)-Tetracosapentaenoyl-CoA + Oxygen <=> (2E,6Z,9Z,12Z,15Z,18Z)-Tetracosahexaenoyl-CoA + Hydrogen peroxide (R07950, EC 1.3.3.6). Catalysed by acyl-CoA oxidase: ACOX3, ACOX1.
(6) (2E,6Z,9Z,12Z,15Z,18Z)-Tetracosahexaenoyl-CoA => (3R,6Z,9Z,12Z,15Z,18Z)-3-Hydroxytetracosapentaenoyl-CoA. (3R,6Z,9Z,12Z,15Z,18Z)-3-Hydroxytetracosapentaenoyl-CoA <=> (2E,6Z,9Z,12Z,15Z,18Z)-Tetracosahexaenoyl-CoA + H2O (R07951, EC 4.2.1.119). Catalysed by (3R)-3-hydroxyacyl-CoA dehydrogenase / 3a,7a,12a-trihydroxy-5b-cholest-24-enoyl-CoA hydratase / enoyl-CoA hydratase 2: HSD17B4.
(7) (3R,6Z,9Z,12Z,15Z,18Z)-3-Hydroxytetracosapentaenoyl-CoA => (6Z,9Z,12Z,15Z,18Z)-3-Oxotetracosapentaenoyl-CoA. (3R,6Z,9Z,12Z,15Z,18Z)-3-Hydroxytetracosapentaenoyl-CoA + NAD+ <=> (6Z,9Z,12Z,15Z,18Z)-3-Oxotetracosapentaenoyl-CoA + NADH + H+ (R07952, EC 1.1.1.-). Catalysed by (3R)-3-hydroxyacyl-CoA dehydrogenase / 3a,7a,12a-trihydroxy-5b-cholest-24-enoyl-CoA hydratase / enoyl-CoA hydratase 2: HSD17B4.
(8) (6Z,9Z,12Z,15Z,18Z)-3-Oxotetracosapentaenoyl-CoA => (4Z,7Z,10Z,13Z,16Z)-Docosapentaenoyl-CoA. (4Z,7Z,10Z,13Z,16Z)-Docosapentaenoyl-CoA + Acetyl-CoA <=> CoA + (6Z,9Z,12Z,15Z,18Z)-3-Oxotetracosapentaenoyl-CoA (R07953, EC 2.3.1.16, 2.3.1.176). Catalysed by acetyl-CoA acyltransferase 1: ACAA1; sterol carrier protein 2: SCP2.

## Further reactions
  Palmitoyl-CoA => Hexadecanoic acid. Palmitoyl-CoA + H2O <=> CoA + Hexadecanoic acid (R01274, EC 3.1.2.2). Catalysed by acyl-coenzyme A thioesterase 7: ACOT7 (118020066).
  Palmitoyl-CoA => 3-Oxostearoyl-CoA + CO2 + CoA. Malonyl-CoA + Palmitoyl-CoA <=> 3-Oxostearoyl-CoA + CoA + CO2 (R07758, EC 2.3.1.199). Catalysed by elongation of very long chain fatty acids protein 6: ELOVL6 (118027093).
  3-Oxostearoyl-CoA + NADPH + H+ => NADP+ + 3-Hydroxyoctadecanoyl-CoA. 3-Oxostearoyl-CoA + NADPH + H+ <=> 3-Hydroxyoctadecanoyl-CoA + NADP+ (R07759, EC 1.1.1.330). Catalysed by 17beta-estradiol 17-dehydrogenase / very-long-chain 3-oxoacyl-CoA reductase: HSD17B12 (118015780).
  3-Hydroxyoctadecanoyl-CoA => (2E)-Octadecenoyl-CoA. 3-Hydroxyoctadecanoyl-CoA <=> (2E)-Octadecenoyl-CoA + H2O (R07760, EC 4.2.1.134). Catalysed by very-long-chain (3R)-3-hydroxyacyl-CoA dehydratase: HACD4 (117999021), HACD3 (118003594), HACD2 (118007015), HACD1 (118021528).
  NADPH + H+ + (2E)-Octadecenoyl-CoA => Stearoyl-CoA. (2E)-Octadecenoyl-CoA + NADPH + H+ <=> Stearoyl-CoA + NADP+ (R07761, EC 1.3.1.93). Catalysed by very-long-chain enoyl-CoA reductase: TECR (118005922).
  Stearoyl-CoA => Oleoyl-CoA. Stearoyl-CoA + 2 Ferrocytochrome b5 + Oxygen + 2 H+ <=> Oleoyl-CoA + 2 Ferricytochrome b5 + 2 H2O (R02222, EC 1.14.19.1). Catalysed by stearoyl-CoA desaturase (Delta-9 desaturase): SCD5 (118010393), SCD (118024981).
  Oleoyl-CoA => (9Z)-Octadecenoic acid. Oleoyl-CoA + H2O <=> CoA + (9Z)-Octadecenoic acid (R08176, EC 3.1.2.2). Catalysed by acyl-coenzyme A thioesterase 7: ACOT7.
  Linoleoyl-CoA => gamma-Linolenoyl-CoA. Linoleoyl-CoA + 2 Ferrocytochrome b5 + Oxygen + 2 H+ <=> gamma-Linolenoyl-CoA + 2 Ferricytochrome b5 + 2 H2O (R03814, EC 1.14.19.3). Catalysed by acyl-CoA 6-desaturase (Delta-6 desaturase): FADS2 (118015922).
  gamma-Linolenoyl-CoA => (6Z,9Z,12Z)-Octadecatrienoic acid. gamma-Linolenoyl-CoA + H2O <=> CoA + (6Z,9Z,12Z)-Octadecatrienoic acid (R08181, EC 3.1.2.2). Catalysed by acyl-coenzyme A thioesterase 7: ACOT7.
  Linoleoyl-CoA => Linoleate. Linoleoyl-CoA + H2O <=> CoA + Linoleate (R08177, EC 3.1.2.2). Catalysed by acyl-coenzyme A thioesterase 7: ACOT7.
  (9Z,12Z,15Z)-Octadecatrienoyl-CoA => (6Z,9Z,12Z,15Z)-Octadecatetraenoyl-CoA. (9Z,12Z,15Z)-Octadecatrienoyl-CoA + 2 Ferrocytochrome b5 + Oxygen + 2 H+ <=> (6Z,9Z,12Z,15Z)-Octadecatetraenoyl-CoA + 2 Ferricytochrome b5 + 2 H2O (R07933, EC 1.14.19.3). Catalysed by acyl-CoA 6-desaturase (Delta-6 desaturase): FADS2.
  (9Z,12Z,15Z)-Octadecatrienoyl-CoA => (9Z,12Z,15Z)-Octadecatrienoic acid. (9Z,12Z,15Z)-Octadecatrienoyl-CoA + H2O <=> CoA + (9Z,12Z,15Z)-Octadecatrienoic acid (R08178, EC 3.1.2.2). Catalysed by acyl-coenzyme A thioesterase 7: ACOT7.
  Oleoyl-CoA => (6Z,9Z)-Octadecadienoyl-CoA. Oleoyl-CoA + 2 Ferrocytochrome b5 + Oxygen + 2 H+ <=> (6Z,9Z)-Octadecadienoyl-CoA + 2 Ferricytochrome b5 + 2 H2O (R12167, EC 1.14.19.3). Catalysed by acyl-CoA 6-desaturase (Delta-6 desaturase): FADS2.
  Stearoyl-CoA => Octadecanoic acid. Stearoyl-CoA + H2O <=> CoA + Octadecanoic acid (R08174, EC 3.1.2.2). Catalysed by acyl-coenzyme A thioesterase 7: ACOT7.
  (9Z,12Z,15Z,18Z,21Z)-Tetracosapentaenoyl-CoA => (6Z,9Z,12Z,15Z,18Z,21Z)-Tetracosahexaenoyl-CoA. (9Z,12Z,15Z,18Z,21Z)-Tetracosapentaenoyl-CoA + 2 Ferrocytochrome b5 + Oxygen + 2 H+ <=> (6Z,9Z,12Z,15Z,18Z,21Z)-Tetracosahexaenoyl-CoA + 2 Ferricytochrome b5 + 2 H2O (R11110, EC 1.14.19.3). Catalysed by acyl-CoA 6-desaturase (Delta-6 desaturase): FADS2.
  (9Z,12Z,15Z,18Z)-Tetracosatetraenoyl-CoA => (6Z,9Z,12Z,15Z,18Z)-Tetracosapentaenoyl-CoA. (9Z,12Z,15Z,18Z)-Tetracosatetraenoyl-CoA + 2 Ferrocytochrome b5 + Oxygen + 2 H+ <=> (6Z,9Z,12Z,15Z,18Z)-Tetracosapentaenoyl-CoA + 2 Ferricytochrome b5 + 2 H2O (R11111, EC 1.14.19.3). Catalysed by acyl-CoA 6-desaturase (Delta-6 desaturase): FADS2.
  Icosenoyl-CoA => (8Z,11Z)-Icosadienoyl-CoA. Icosenoyl-CoA + 2 Ferrocytochrome b5 + Oxygen + 2 H+ <=> (8Z,11Z)-Icosadienoyl-CoA + 2 Ferricytochrome b5 + 2 H2O (R12168, EC 1.14.19.3). Catalysed by acyl-CoA 6-desaturase (Delta-6 desaturase): FADS2.
  (8Z,11Z)-Icosadienoyl-CoA => (5Z,8Z,11Z)-Icosatrienoyl-CoA. (8Z,11Z)-Icosadienoyl-CoA + 2 Ferrocytochrome b5 + Oxygen + 2 H+ <=> (5Z,8Z,11Z)-Icosatrienoyl-CoA + 2 Ferricytochrome b5 + 2 H2O (R12169, EC 1.14.19.44). Catalysed by acyl-CoA (8-3)-desaturase (Delta-5 desaturase): FADS1 (118015924).
  (11Z,14Z,17Z)-Icosatrienoyl-CoA => (8Z,11Z,14Z,17Z)-Icosatetraenoyl-CoA. (11Z,14Z,17Z)-Icosatrienoyl-CoA + 2 Ferrocytochrome b5 + Oxygen + 2 H+ <=> (8Z,11Z,14Z,17Z)-Icosatetraenoyl-CoA + 2 Ferricytochrome b5 + 2 H2O (R12170, EC 1.14.19.3). Catalysed by acyl-CoA 6-desaturase (Delta-6 desaturase): FADS2.
  (8Z,11Z,14Z,17Z)-Icosatetraenoyl-CoA => (5Z,8Z,11Z,14Z,17Z)-Icosapentaenoyl-CoA. (8Z,11Z,14Z,17Z)-Icosatetraenoyl-CoA + 2 Ferrocytochrome b5 + Oxygen + 2 H+ <=> (5Z,8Z,11Z,14Z,17Z)-Icosapentaenoyl-CoA + 2 Ferricytochrome b5 + 2 H2O (R11060, EC 1.14.19.44). Catalysed by acyl-CoA (8-3)-desaturase (Delta-5 desaturase): FADS1.
  (11Z,14Z)-Icosadienoyl-CoA => 8,11,14-Eicosatrienoyl-CoA. (11Z,14Z)-Icosadienoyl-CoA + 2 Ferrocytochrome b5 + Oxygen + 2 H+ <=> 8,11,14-Eicosatrienoyl-CoA + 2 Ferricytochrome b5 + 2 H2O (R12171, EC 1.14.19.3). Catalysed by acyl-CoA 6-desaturase (Delta-6 desaturase): FADS2.
  8,11,14-Eicosatrienoyl-CoA => Arachidonyl-CoA. 8,11,14-Eicosatrienoyl-CoA + 2 Ferrocytochrome b5 + Oxygen + 2 H+ <=> Arachidonyl-CoA + 2 Ferricytochrome b5 + 2 H2O (R11059, EC 1.14.19.44). Catalysed by acyl-CoA (8-3)-desaturase (Delta-5 desaturase): FADS1.
  Palmitoyl-CoA => Sapienoyl-CoA. Palmitoyl-CoA + 2 Ferrocytochrome b5 + Oxygen + 2 H+ <=> Sapienoyl-CoA + 2 Ferricytochrome b5 + 2 H2O (R12172, EC 1.14.19.3). Catalysed by acyl-CoA 6-desaturase (Delta-6 desaturase): FADS2.
  Palmitoyl-CoA => Palmitoleoyl-CoA. Palmitoyl-CoA + 2 Ferrocytochrome b5 + Oxygen + 2 H+ <=> Palmitoleoyl-CoA + 2 Ferricytochrome b5 + 2 H2O (R12173, EC 1.14.19.1). Catalysed by stearoyl-CoA desaturase (Delta-9 desaturase): SCD5, SCD.

## Other genes on the map
  BAAT (118018214): LOW QUALITY PROTEIN: bile acid-CoA:amino acid N-acyltransferase [K00659; EC 2.3.1.65, 3.1.2.27, 3.1.2.2]
  118018215: bile acid-CoA:amino acid N-acyltransferase [K00659; EC 2.3.1.65, 3.1.2.27, 3.1.2.2]
  ELOVL2 (118027455): elongation of very long chain fatty acids protein 2 [K10205; EC 2.3.1.199]
  ELOVL5 (118001399): elongation of very long chain fatty acids protein 5 [K10244; EC 2.3.1.199]
  ELOVL1 (118019525): elongation of very long chain fatty acids protein 1 [K10247; EC 2.3.1.199]
  ELOVL3 (118020836): elongation of very long chain fatty acids protein 3 [K10248; EC 2.3.1.199]
  ELOVL4 (118000749): elongation of very long chain fatty acids protein 4 [K10249; EC 2.3.1.199]
  ELOVL7 (118016816): elongation of very long chain fatty acids protein 7 [K10250; EC 2.3.1.199]

The pathway described above: Biosynthesis of unsaturated fatty acids - Mirounga leonina (Southern elephant seal)
KEGG pathway mlx01040
Class: Metabolism > Lipid metabolism

## Modules complete in this genome
  Fatty acid elongation in endoplasmic reticulum (M00415)
  beta-Oxidation, peroxisome, VLCFA (M00861)
